Organism: Brevibacillus fluminis. Proteins placed by automatic annotation (unreviewed entries).

Sub-pathway: (R)-pantoate from 3-methyl-2-oxobutanoate
Step 1 of 2: 3-methyl-2-oxobutanoate hydroxymethyltransferase (EC 2.1.2.11). Genes: panB (EDM56_25460, A0A3M8D398)
  (6R)-5,10-methylene-5,6,7,8-tetrahydrofolate + 3-methyl-2-oxobutanoate + H2O = 2-dehydropantoate + (6S)-5,6,7,8-tetrahydrofolate [RHEA:11824]
Step 2 of 2: 2-dehydropantoate 2-reductase (EC 1.1.1.169). Genes: panE (EDM56_18110, A0A3M8DF09), EDM56_09800 (A0A3M8DN19), EDM56_08215 (A0A3M8DQX7)
  (R)-pantoate + NADP(+) = 2-dehydropantoate + NADPH + H(+) [RHEA:16233]

Sub-pathway: (R)-pantothenate from (R)-pantoate and beta-alanine
Step 1 of 1: pantoate--beta-alanine ligase (AMP-forming) (EC 6.3.2.1). Genes: panC (EDM56_25465, A0A3M8D0Q4)
  (R)-pantoate + beta-alanine + ATP = (R)-pantothenate + AMP + diphosphate + H(+) [RHEA:10912]

Pathway: (R)-pantothenate biosynthesis (cofactor biosynthesis) in Brevibacillus fluminis.
